Organism: Homo sapiens
Evidence: text mining, prediction, high-throughput screens or automatic expansion of pathway diagrams; not curated as such by hand

Text-mined or predicted regulation:
1. Transcription factors without a cited paper, each regulates transcription of [this gene product]: ASCL1, NR2C2, POU5F1 [ReMap, DoRothEA confidence D]; CEBPA, CTCF, E2F4, EGR1, ESR1, ETS1, FOXA1, FOXP1, GATA2, GATA3, PRDM14, RUNX1, STAT1, TFAP2C, ZNF263 [PAZAR, DoRothEA confidence D]; FOS [ENCODE-proximal, PAZAR, DoRothEA confidence D]; HNF4A [PAZAR, ReMap, DoRothEA confidence B]; PBX3 [ENCODE-proximal]; TCF4 [HOCOMOCO, ReMap, DoRothEA confidence C]

Target: ERI3
Identifier: O43414
Protein name: ERI1 exoribonuclease 3